Organism: Pseudomonas moraviensis. Proteins placed by automatic annotation (unreviewed entries).

Member: aconitate hydratase (EC 4.2.1.3); 2-methylisocitrate dehydratase (EC 4.2.1.99). Genes: acnB (CKQ80_25660, A0A2A2PSU7)
  citrate = D-threo-isocitrate [RHEA:10336]
  (2S,3R)-3-hydroxybutane-1,2,3-tricarboxylate = 2-methyl-cis-aconitate + H2O [RHEA:17941]
Member: methylisocitrate lyase (EC 4.1.3.30). Genes: prpB (CKQ80_04480, A0A2A2PGK4)
  (2S,3R)-3-hydroxybutane-1,2,3-tricarboxylate = pyruvate + succinate [RHEA:16809]
Member: 2-methylcitrate dehydratase (EC 4.2.1.79). Genes: prpD (CKQ80_04460, A0A2A2PGU4)
  (2S,3S)-2-methylcitrate = 2-methyl-cis-aconitate + H2O [RHEA:17725]

Pathway: propanoate degradation (organic acid metabolism) in Pseudomonas moraviensis.
